Vancomycin resistance - Sphingomonas taxi
KEGG pathway stax01502
Organism: Sphingomonas taxi (Prokaryotes > Bacteria > Alphaproteobacteria > Sphingomonas)
The steps and any description are KEGG's general ones. This genome's genes are matched to them by orthology.
Class: Human Diseases > Drug resistance: antimicrobial

## Genes
MC45_10335: alanine racemase [K01775; EC 5.1.1.1]
MC45_09265: UDP-N-acetylmuramoylalanyl-D-glutamyl-2,6-diaminopimelate--D-alanyl-D-alanine ligase [K01929; EC 6.3.2.10]
mraY (MC45_09260): phospho-N-acetylmuramoyl-pentapeptide-transferase [K01000; EC 2.7.8.13]
MC45_09245: UDP-diphospho-muramoylpentapeptide beta-N-acetylglucosaminyltransferase [K02563; EC 2.4.1.227]
MC45_09455: D-alanyl-D-alanine carboxypeptidase [K07260; EC 3.4.17.14]
